Carnitine biosynthesis in Aspergillus sclerotioniger CBS 115572

Class: Amine and polyamine biosynthesis. Proteins placed by automatic annotation (unreviewed entries).

Member: trimethyllysine dioxygenase (EC 1.14.11.8). Genes: BO94DRAFT_473330 (A0A317VQ32)
  N(6),N(6),N(6)-trimethyl-L-lysine + 2-oxoglutarate + O2 = (3S)-3-hydroxy-N(6),N(6),N(6)-trimethyl-L-lysine + succinate + CO2 [RHEA:14181]
